Organism: Falsirhodobacter algicola. Proteins placed by automatic annotation (unreviewed entries).

Member: mannonate dehydratase (EC 4.2.1.8). Genes: uxuA (GR316_08055, A0A8J8MT37)
  D-mannonate = 2-dehydro-3-deoxy-D-gluconate + H2O [RHEA:20097]

Pathway: pentose and glucuronate interconversion (carbohydrate metabolism) in Falsirhodobacter algicola.
